MapMan bin: Protein modification > phosphorylation > protein tyrosine phosphatase (PTP) superfamily > atypical PTP phosphatase (PFA-DSP)
Species: Davidia involucrata
Database: MapMan bin assignment (PLAZA 5.0)
Identifier: 18.4.24.4
Parent bin: Protein modification > phosphorylation > protein tyrosine phosphatase (PTP) superfamily

Genes assigned to this bin (5):
Dinv39753 Dinv29106 Dinv08714 Dinv09890 Dinv09891
